AGORA2 Bacteroides caccae ERR1022396: Galactose metabolism
Organism: Bacteroides caccae ERR1022396
6 reactions and 34 genes.

- H2O + Lactose => D-Galactose + D-glucose in the cytosol. b-galactosidase (EC 3.2.1.23), encoded by ERR1022396.contigs.RAST.CDS.3507 or ERR1022396.contigs.RAST.CDS.3364 or ERR1022396.contigs.RAST.CDS.120 or ERR1022396.contigs.RAST.CDS.4188 or ERR1022396.contigs.RAST.CDS.94 or ERR1022396.contigs.RAST.CDS.2655 or ERR1022396.contigs.RAST.CDS.701 or ERR1022396.contigs.RAST.CDS.4175 or ERR1022396.contigs.RAST.CDS.2919 or ERR1022396.contigs.RAST.CDS.2442 or ERR1022396.contigs.RAST.CDS.2761 or ERR1022396.contigs.RAST.CDS.1019 or ERR1022396.contigs.RAST.CDS.4110 or ERR1022396.contigs.RAST.CDS.2767 or ERR1022396.contigs.RAST.CDS.2762 or ERR1022396.contigs.RAST.CDS.3349 or ERR1022396.contigs.RAST.CDS.3503 or ERR1022396.contigs.RAST.CDS.4241 or ERR1022396.contigs.RAST.CDS.818 or ERR1022396.contigs.RAST.CDS.3124 or ERR1022396.contigs.RAST.CDS.4290 or ERR1022396.contigs.RAST.CDS.1459 or ERR1022396.contigs.RAST.CDS.2388 or ERR1022396.contigs.RAST.CDS.3136 or ERR1022396.contigs.RAST.CDS.856 or ERR1022396.contigs.RAST.CDS.857 or ERR1022396.contigs.RAST.CDS.3506 or ERR1022396.contigs.RAST.CDS.4179.
- ATP + D-Galactose => ADP + D-galactopyranose 1-phosphate + H+ in the cytosol. Galactokinase (EC 2.7.1.6), encoded by ERR1022396.contigs.RAST.CDS.4570 or ERR1022396.contigs.RAST.CDS.3699 or ERR1022396.contigs.RAST.CDS.3698.
- D-galactopyranose 1-phosphate + UDPglucose <=> D-Glucose 1-phosphate + UDP-D-galactose(2-) in the cytosol. UDPglucose-Hexose-1-Phosphate Uridylyltransferase (EC 2.7.7.12), no gene assigned.
- D-Glucose 1-phosphate + H+ + UTP <=> Diphosphate + UDPglucose in the cytosol. UTP-Glucose-1-Phosphate Uridylyltransferase (EC 2.7.7.9), no gene assigned.
- UDPglucose <=> UDP-D-galactose(2-) in the cytosol. UDPglucose 4-Epimerase (EC 5.1.3.2), encoded by ERR1022396.contigs.RAST.CDS.3894 or ERR1022396.contigs.RAST.CDS.3911 or ERR1022396.contigs.RAST.CDS.2203.
- D-Tagatose 1,6-biphosphate <=> Dihydroxyacetone phosphate + Glyceraldehyde 3-phosphate in the cytosol. Tagatose-bisphosphate aldolase (EC 4.1.2.40), no gene assigned.

Genes: ERR1022396.contigs.RAST.CDS.4570, ERR1022396.contigs.RAST.CDS.3699, ERR1022396.contigs.RAST.CDS.3698, ERR1022396.contigs.RAST.CDS.3507, ERR1022396.contigs.RAST.CDS.3364, ERR1022396.contigs.RAST.CDS.120, ERR1022396.contigs.RAST.CDS.4188, ERR1022396.contigs.RAST.CDS.94, ERR1022396.contigs.RAST.CDS.2655, ERR1022396.contigs.RAST.CDS.701, ERR1022396.contigs.RAST.CDS.4175, ERR1022396.contigs.RAST.CDS.2919, ERR1022396.contigs.RAST.CDS.2442, ERR1022396.contigs.RAST.CDS.2761, ERR1022396.contigs.RAST.CDS.1019, ERR1022396.contigs.RAST.CDS.4110, ERR1022396.contigs.RAST.CDS.2767, ERR1022396.contigs.RAST.CDS.2762, ERR1022396.contigs.RAST.CDS.3349, ERR1022396.contigs.RAST.CDS.3503, ERR1022396.contigs.RAST.CDS.4241, ERR1022396.contigs.RAST.CDS.818, ERR1022396.contigs.RAST.CDS.3124, ERR1022396.contigs.RAST.CDS.4290, ERR1022396.contigs.RAST.CDS.1459, ERR1022396.contigs.RAST.CDS.2388, ERR1022396.contigs.RAST.CDS.3136, ERR1022396.contigs.RAST.CDS.856, ERR1022396.contigs.RAST.CDS.857, ERR1022396.contigs.RAST.CDS.3506, ERR1022396.contigs.RAST.CDS.4179, ERR1022396.contigs.RAST.CDS.3894, ERR1022396.contigs.RAST.CDS.3911, ERR1022396.contigs.RAST.CDS.2203